Secondary metabolism > phenolics > flavonoid biosynthesis > chalcones > chalcone synthase activity > regulatory substrate adaptor of SCF ubiquitin ligase (KFB-CHS)
Oryza sativa ssp. japonica, MapMan bin assignment (PLAZA 5.0)

Identifier: 9.2.2.2.1.2
Parent bin: Secondary metabolism > phenolics > flavonoid biosynthesis > chalcones > chalcone synthase activity

Genes assigned to this bin (1):
- LOC9270209 (F-box/kelch-repeat protein At1g23390)
